L-alanine degradation via dehydrogenase pathway in Kribbella italica

Class: Amino-acid degradation. Proteins placed by automatic annotation (unreviewed entries).

Sub-pathway: NH(3) and pyruvate from L-alanine
Step 1 of 1: alanine dehydrogenase (EC 1.4.1.1). Genes: HDA39_003656 (A0A7W9J890)
  L-alanine + NAD(+) + H2O = pyruvate + NH4(+) + NADH + H(+) [RHEA:18405]
